Fatty acid beta-oxidation in Streptomyces kaniharaensis

Class: Lipid metabolism. Proteins placed by automatic annotation (unreviewed entries).

Member: 3-hydroxyacyl-CoA dehydrogenase (EC 1.1.1.35). Genes: F7Q99_04740 (A0A6N7KJQ8), F7Q99_19580 (A0A6N7KS01)
  a (3S)-3-hydroxyacyl-CoA + NAD(+) = a 3-oxoacyl-CoA + NADH + H(+) [RHEA:22432]
